Organism: Mus musculus (translated from human by orthology)
Evidence: text mining, prediction, high-throughput screens or automatic expansion of pathway diagrams; not curated as such by hand

Text-mined or predicted regulation:
Transcription factors without a cited paper, each regulates transcription of [this gene product]: Cebpa, Ctcf, Egr1, Esr1, Ets1, Fos, Foxa1, Gata3, Hnf4a, Runx1, Stat1 [PAZAR, DoRothEA confidence D]; Ehf, Mynn, Tcf4 [ReMap, DoRothEA confidence D]

Target: Tacr2
Identifier: P30549
Protein name: Substance-K receptor